One subsystem of Path2Models BMID000000141635, a genome-scale metabolic model of Strongylocentrotus purpuratus: 10 reactions and 9 genes.
The model assigns no subsystems; reactions are grouped by the KEGG pathway of their KEGG reaction, so a group may be only a fragment of its pathway. Arrows are two-way because the pipeline did not curate directions.

reaction | equation | compartment | EC | gene rule | PMID
Cortisol:NAD+ 11-oxidoreductase | H(+) + NADH(2-) + cortisone <-> cortisol + NAD(+) | intracellular | 1.1.1.-, 1.1.1.146 | hsd11b1 | -
Cortisol:NADP+ 11-oxidoreductase | H(+) + NADPH + cortisone <-> NADP(+) + cortisol | intracellular | 1.1.1.-, 1.1.1.146 | hsd11b1 | -
Testosterone:NADP+ 17-oxidoreductase | H(+) + androstenedione + NADPH <-> testosterone + NADP(+) | intracellular | 1.1.1.239, 1.1.1.51, 1.1.1.62, 1.1.1.63, 1.1.1.64 | LOC755047 | -
Estradiol-17beta:NADP+ 17-oxidoreductase | H(+) + estrone + NADPH <-> 17beta-estradiol + NADP(+) | intracellular | 1.1.1.51, 1.1.1.62 | hsd17b7 or LOC593779 or LOC755047 | -
Estradiol-17beta:NAD+ 17-oxidoreductase | H(+) + NADH(2-) + estrone <-> 17beta-estradiol + NAD(+) | intracellular | 1.1.1.51, 1.1.1.62 | hsd17b7 or LOC593779 or LOC755047 | -
R03089 | H2O + estriol + NADP(+) <-> H(+) + 17beta-estradiol + dioxygen + NADPH | intracellular | 1.14.14.1 | LOC578598 or LOC578655 | -
R02356 | H2O + 16alpha-hydroxyestrone + NADP(+) <-> H(+) + estrone + dioxygen + NADPH | intracellular | 1.14.14.1 | LOC578598 or LOC578655 or LOC578821 or LOC579059 or LOC581116 | -
Testosterone:NAD+ 17-oxidoreductase | H(+) + NADH(2-) + androstenedione <-> testosterone + NAD(+) | intracellular | 1.1.1.239, 1.1.1.51, 1.1.1.62, 1.1.1.63 | LOC755047 | -
Estriol:NAD+ 17-oxidoreductase | H(+) + NADH(2-) + 16alpha-hydroxyestrone <-> estriol + NAD(+) | intracellular | 1.1.1.62 | hsd17b7 or LOC593779 or LOC755047 | -
Estriol:NADP+ 17-oxidoreductase | H(+) + 16alpha-hydroxyestrone + NADPH <-> estriol + NADP(+) | intracellular | 1.1.1.62 | hsd17b7 or LOC593779 or LOC755047 | -

Subsystem: Steroid hormone biosynthesis